Organism: Rattus norvegicus (translated from human by orthology)

Regulation collected from pathway and interaction resources:
1. Pbk acts on [this gene product] [PhosphoPoint, SPIKE; PMID 16169070]
2. A0A0G2JSI8 regulates transcription of [this gene product] [HTRIdb; PMID 20610535]
3. Foxp3 regulates transcription of [this gene product] [HTRIdb; PMID 20554955]
4. Binding partners, no direction known: Wwox [HINT, IntAct; PMID 30285739, 33961781]

Target: Vopp1
Identifier: B5DEK8
Protein name: WW domain binding protein VOPP1